One subsystem of AGORA2 Lachnospiraceae nov ERR171267, a genome-scale metabolic model of Lachnospiraceae nov ERR171267, version 2.01: 13 reactions and 28 genes.
Reactions are grouped by the subsystem they have in other AGORA2 strains.

1. D-Fructose 1-Phosphate D-Glyceraldehyde-3-Phosphate-Lyase, EC 4.1.2.13
   D-Fructose 1-phosphate <=> Dihydroxyacetone phosphate + D-Glyceraldehyde  (cytoplasm)
   Genes: ERR171267.contigs.RAST.CDS.5188 or ERR171267.contigs.RAST.CDS.2052 or ERR171267.contigs.RAST.CDS.6554 or ERR171267.contigs.RAST.CDS.5217 or ERR171267.contigs.RAST.CDS.7214

2. Rhamnulose-1-phosphate aldolase, EC 4.1.2.19
   L-Rhamnulose 1-phosphate <=> Dihydroxyacetone phosphate + (S)-lactaldehyde  (cytoplasm)
   Genes: ERR171267.contigs.RAST.CDS.3484

3. L-fucose isomerase, EC 5.3.1.25
   L-fucose <=> L-fuculose  (cytoplasm)
   Genes: ERR171267.contigs.RAST.CDS.2131 or ERR171267.contigs.RAST.CDS.287

4. L-fuculokinase, EC 2.7.1.51
   ATP + L-fuculose => ADP + L-Fuculose 1-phosphate + H+  (cytoplasm)
   Genes: ERR171267.contigs.RAST.CDS.2132 or ERR171267.contigs.RAST.CDS.288

5. Hexokinase (D-Fructose:ATP), EC 2.7.1.1, 2.7.1.4
   ATP + D-Fructose => ADP + D-Fructose 6-phosphate + H+  (cytoplasm)
   Genes: ERR171267.contigs.RAST.CDS.6012

6. Mannose-6-Phosphate Isomerase, EC 5.3.1.8
   D-Mannose 6-phosphate <=> D-Fructose 6-phosphate  (cytoplasm)
   Genes: ERR171267.contigs.RAST.CDS.6011 or ERR171267.contigs.RAST.CDS.3635

7. sorbitol-6-phosphate dehydrogenase, EC 1.1.1.140
   NAD+ + D-Sorbitol 6-phosphate <=> D-Fructose 6-phosphate + H+ + NADH  (cytoplasm)
   Genes: ERR171267.contigs.RAST.CDS.1483 or ERR171267.contigs.RAST.CDS.4255 or ERR171267.contigs.RAST.CDS.175

8. Mannose-1-Phosphate Guanylyltransferase (GDP), EC 2.7.7.22
   GDP + H+ + D-Mannose 1-phosphate => GDP-alpha-D-mannose(2-) + phosphate  (cytoplasm)
   Genes: ERR171267.contigs.RAST.CDS.223

9. GDP-D-Mannose Dehydratase, EC 4.2.1.47
   GDP-alpha-D-mannose(2-) => GDP-4-dehydro-6-deoxy-alpha-D-mannose(2-) + H2O  (cytoplasm)
   Genes: ERR171267.contigs.RAST.CDS.221 or ERR171267.contigs.RAST.CDS.222

10. Alpha-galactosidase (EC 3.2.1.22)
   H2O + mannotriose (beta-1,4) <=> D-Galactose + Melibiose  (cytoplasm)
   Genes: ERR171267.contigs.RAST.CDS.3788 or ERR171267.contigs.RAST.CDS.1530 or ERR171267.contigs.RAST.CDS.4759 or ERR171267.contigs.RAST.CDS.3283 or ERR171267.contigs.RAST.CDS.5147 or ERR171267.contigs.RAST.CDS.3247

11. Phosphomannomutase, EC 5.4.2.8
   D-Mannose 1-phosphate <=> D-Mannose 6-phosphate  (cytoplasm)
   Genes: ERR171267.contigs.RAST.CDS.219

12. L-rhamnose isomerase, EC 5.3.1.14
   L-Rhamnose <=> L-Rhamnulose  (cytoplasm)
   Genes: ERR171267.contigs.RAST.CDS.3485

13. rhamnulokinase, EC 2.7.1.5
   ATP + L-Rhamnulose => ADP + H+ + L-Rhamnulose 1-phosphate  (cytoplasm)
   Genes: ERR171267.contigs.RAST.CDS.3487

Genes: ERR171267.contigs.RAST.CDS.5188, ERR171267.contigs.RAST.CDS.2052, ERR171267.contigs.RAST.CDS.6554, ERR171267.contigs.RAST.CDS.5217, ERR171267.contigs.RAST.CDS.7214, ERR171267.contigs.RAST.CDS.2131, ERR171267.contigs.RAST.CDS.287, ERR171267.contigs.RAST.CDS.2132, ERR171267.contigs.RAST.CDS.288, ERR171267.contigs.RAST.CDS.221, ERR171267.contigs.RAST.CDS.222, ERR171267.contigs.RAST.CDS.6012, ERR171267.contigs.RAST.CDS.223, ERR171267.contigs.RAST.CDS.6011, ERR171267.contigs.RAST.CDS.3635, ERR171267.contigs.RAST.CDS.3788, ERR171267.contigs.RAST.CDS.1530, ERR171267.contigs.RAST.CDS.4759, ERR171267.contigs.RAST.CDS.3283, ERR171267.contigs.RAST.CDS.5147, ERR171267.contigs.RAST.CDS.3247, ERR171267.contigs.RAST.CDS.219, ERR171267.contigs.RAST.CDS.3485, ERR171267.contigs.RAST.CDS.3487, ERR171267.contigs.RAST.CDS.3484, ERR171267.contigs.RAST.CDS.1483, ERR171267.contigs.RAST.CDS.4255, ERR171267.contigs.RAST.CDS.175

Subsystem: Fructose and mannose metabolism